# Protein translocation > nucleus > nucleocytoplasmic transport > cargo receptor activities > import karyopherin (SAD2/EMA1)

Organism: Brassica rapa
Source: MapMan bin assignment (PLAZA 5.0)

Genes assigned to this bin (5):
BraA03t11046Z BraA04t15960Z BraA04t17935Z BraA05t20321Z BraA07t30088Z

Identifier: 23.5.1.2.8
Parent bin: Protein translocation > nucleus > nucleocytoplasmic transport > cargo receptor activities
